Nucleotide Salvage Pathway in Legionella wadsworthii DSM 21896 ATCC 33877
Subsystem of EMBL GEMs Legionella wadsworthii DSM 21896 ATCC 33877, a genome-scale metabolic model of Legionella wadsworthii DSM 21896 ATCC 33877. It holds 90 reactions and 53 genes.
The model file names no subsystems; reactions are grouped by the subsystem or pathway that their identifiers have in BiGG, VMH, KEGG or MetaCyc, so a group may be only a fragment of its pathway.

1. Adenylate kinase, EC 2.7.4.3
   AMP + ATP <=> 2 ADP  (cytosol)
   Genes: WP_031565551.1

2. Adentylate kinase (GTP), EC 2.7.4.4
   AMP + GTP <=> ADP + GDP  (cytosol)
   Genes: WP_031565551.1

3. Adenylate cyclase, EC 4.6.1.1
   ATP => CAMP + Diphosphate  (cytosol)
   Genes: WP_051635567.1 or (WP_031564268.1 and WP_031567599.1)

4. 3',5'-cyclic-nucleotide phosphodiesterase, EC 3.1.4.53
   CAMP + H2O => AMP + H+  (cytosol)
   Genes: WP_031565664.1

5. Ap4A synthetase, EC 2.7.7
   2 ATP + H+ => P1,P4-Bis(5'-adenosyl) tetraphosphate + Diphosphate  (cytosol)
   Genes: WP_031567334.1

6. Ap4A hydrolase, EC 3.6.1.41
   P1,P4-Bis(5'-adenosyl) tetraphosphate + H2O => 2 ADP + 2 H+  (cytosol)
   Genes: WP_031563955.1 or WP_031566899.1

7. ATP amine hydrolysis (spontaneous), EC 3.5.4.18
   ATP + H+ + H2O => ITP + Ammonium  (cytosol)
   Genes: none (spontaneous)

8. Adentylate kinase (ITP)
   AMP + ITP <=> ADP + IDP  (cytosol)
   Genes: WP_031565551.1

9. Nucleoside-triphosphatase (ITP), EC 3.6.1.5
   H2O + ITP => H+ + IDP + Phosphate  (cytosol)
   Genes: WP_031563260.1

10. Nucleoside triphosphate pyrophosphorylase (itp), EC 3.6.1.8
   H2O + ITP => H+ + IMP + Diphosphate  (cytosol)
   Genes: WP_031562957.1 or WP_031564839.1

11. 5'-nucleotidase (IMP), EC 3.1.3.5
   H2O + IMP => Inosine + Phosphate  (cytosol)
   Genes: WP_031566618.1 or WP_031567319.1

12. Purine-nucleoside phosphorylase (Inosine), EC 2.4.2.15
   Inosine + Phosphate <=> Hypoxanthine + Alpha-D-Ribose 1-phosphate  (cytosol)
   Genes: WP_031565585.1

13. Hypoxanthine phosphoribosyltransferase (Hypoxanthine), EC 2.4.2.8
   Hypoxanthine + 5-Phospho-alpha-D-ribose 1-diphosphate => IMP + Diphosphate  (cytosol)
   Genes: WP_031565795.1

14. Purine-nucleoside phosphorylase (Deoxyinosine), EC 2.4.2.4
   Deoxyinosine + Phosphate <=> 2-Deoxy-D-ribose 1-phosphate + Hypoxanthine  (cytosol)
   Genes: WP_031565585.1

15. Deoxyuridine phosphorylase, EC 2.4.2.4
   Deoxyuridine + Phosphate <=> 2-Deoxy-D-ribose 1-phosphate + Uracil  (cytosol)
   Genes: WP_031565857.1

16. Purine-nucleoside phosphorylase (Deoxyadenosine), EC 2.4.2.1
   Deoxyadenosine + Phosphate <=> 2-Deoxy-D-ribose 1-phosphate + Adenine  (cytosol)
   Genes: WP_031565585.1

17. Purine-nucleoside phosphorylase (Deoxyguanosine), EC 2.4.2.4
   Deoxyguanosine + Phosphate <=> 2-Deoxy-D-ribose 1-phosphate + Guanine  (cytosol)
   Genes: WP_031565585.1

18. Thymidine phosphorylase, EC 2.4.2.4
   Phosphate + Thymidine <=> 2-Deoxy-D-ribose 1-phosphate + Thymine  (cytosol)
   Genes: WP_031565857.1

19. Guanine phosphoribosyltransferase, EC 2.4.2.8
   Guanine + 5-Phospho-alpha-D-ribose 1-diphosphate => GMP + Diphosphate  (cytosol)
   Genes: WP_031565795.1

20. Guanylate kinase (GMP:ATP), EC 2.7.4.8
   ATP + GMP <=> ADP + GDP  (cytosol)
   Genes: WP_035899184.1

21. 5'-nucleotidase (GMP), EC 3.1.3.5
   GMP + H2O => Guanosine + Phosphate  (cytosol)
   Genes: WP_031567319.1

22. Purine-nucleoside phosphorylase (Guanosine), EC 2.4.2.15
   Guanosine + Phosphate <=> Guanine + Alpha-D-Ribose 1-phosphate  (cytosol)
   Genes: WP_031565585.1

23. Purine-nucleoside phosphorylase (Adenosine), EC 2.4.2.1
   Adenosine + Phosphate <=> Adenine + Alpha-D-Ribose 1-phosphate  (cytosol)
   Genes: WP_031565585.1

24. Adenine deaminase, EC 3.5.4.2
   Adenine + H+ + H2O => Hypoxanthine + Ammonium  (cytosol)
   Genes: WP_031563598.1

25. Purine-nucleoside phosphorylase (Xanthosine), EC 2.4.2.1
   Phosphate + Xanthosine <=> Alpha-D-Ribose 1-phosphate + Xanthine  (cytosol)
   Genes: WP_031565585.1

26. Uracil phosphoribosyltransferase, EC 2.4.2.9
   5-Phospho-alpha-D-ribose 1-diphosphate + Uracil => Diphosphate + UMP  (cytosol)
   Genes: WP_031564285.1

27. 5'-nucleotidase (UMP), EC 3.1.3.5
   H2O + UMP => Phosphate + Uridine  (cytosol)
   Genes: WP_031565803.1 or WP_031566618.1 or WP_031567319.1

28. Uridine kinase  ATPUridine, EC 2.7.1.48
   ATP + Uridine => ADP + H+ + UMP  (cytosol)
   Genes: WP_031564062.1 or WP_031566781.1

29. UMP kinase, EC 2.7.4.4
   ATP + UMP <=> ADP + UDP  (cytosol)
   Genes: WP_031565566.1 or WP_031565687.1

30. Uridine kinase (GTP:Uridine), EC 2.7.1.48
   GTP + Uridine => GDP + H+ + UMP  (cytosol)
   Genes: WP_031564062.1 or WP_031566781.1 or WP_031567530.1

31. Cytosine deaminase, EC 3.5.4.1
   Cytosine + H+ + H2O => Ammonium + Uracil  (cytosol)
   Genes: WP_031566062.1

32. Cytidylate kinase (CMP), EC 2.7.4.25
   ATP + CMP <=> ADP + CDP  (cytosol)
   Genes: WP_031565566.1

33. Nucleoside-diphosphate kinase (ATP:CDP), EC 2.7.4.6
   ATP + CDP <=> ADP + CTP  (cytosol)
   Genes: WP_031565551.1 or WP_031565876.1

34. Nucleoside-triphosphatase (CTP), EC 3.6.1.5
   CTP + H2O => CDP + H+ + Phosphate  (cytosol)
   Genes: WP_031563260.1

35. Ribonucleoside-diphosphate reductase (CDP), EC 1.17.4.1
   CDP + Reduced thioredoxin => DCDP + H2O + Oxidized thioredoxin  (cytosol)
   Genes: WP_031566873.1 or (WP_031565452.1 and WP_031565454.1)

36. Cytidylate kinase (dCMP), EC 2.7.4.25
   ATP + DCMP <=> ADP + DCDP  (cytosol)
   Genes: WP_031565566.1

37. Nucleoside-diphosphate kinase (ATP:dCDP), EC 2.7.4.6
   ATP + DCDP <=> ADP + DCTP  (cytosol)
   Genes: WP_031565551.1 or WP_031565876.1

38. DCTP deaminase, EC 3.5.4.13
   DCTP + H+ + H2O => DUTP + Ammonium  (cytosol)
   Genes: WP_031566850.1

39. DUTP diphosphatase, EC 3.6.1.23
   DUTP + H2O => DUMP + H+ + Diphosphate  (cytosol)
   Genes: WP_031562966.1

40. 5'-nucleotidase (dUMP), EC 3.1.3.89
   DUMP + H2O => Deoxyuridine + Phosphate  (cytosol)
   Genes: WP_031565803.1 or WP_031566618.1 or WP_031567319.1

41. Deoxyuridine kinase (ATP:Deoxyuridine), EC 2.7.1.21
   ATP + Deoxyuridine => ADP + DUMP + H+  (cytosol)
   Genes: WP_031566797.1

42. Thymidylate synthase, EC 2.1.1.45
   DUMP + 5,10-Methylenetetrahydrofolate => 7,8-Dihydrofolate + DTMP  (cytosol)
   Genes: WP_031562622.1 or WP_031566995.1

43. DTMP kinase, EC 2.7.4.9
   ATP + DTMP <=> ADP + DTDP  (cytosol)
   Genes: WP_051635528.1

44. Nucleoside-diphosphate kinase (ATP:dTDP), EC 2.7.4.6
   ATP + DTDP <=> ADP + DTTP  (cytosol)
   Genes: WP_031565551.1 or WP_031565876.1

45. Nucleoside triphosphate pyrophosphorylase (dttp), EC 3.6.1.19
   DTTP + H2O => DTMP + H+ + Diphosphate  (cytosol)
   Genes: WP_031564839.1

46. 5'-nucleotidase (dTMP), EC 3.1.3.89
   DTMP + H2O => Phosphate + Thymidine  (cytosol)
   Genes: WP_031565803.1 or WP_031566618.1 or WP_031567319.1

47. Thymidine kinase (ATP:thymidine), EC 2.7.1.21
   ATP + Thymidine => ADP + DTMP + H+  (cytosol)
   Genes: WP_031566797.1

48. Uridylate kinase (dUMP), EC 2.7.4.9
   ATP + DUMP <=> ADP + DUDP  (cytosol)
   Genes: WP_031565687.1

49. Nucleoside-diphosphate kinase (ATP:dUDP), EC 2.7.4.6
   ATP + DUDP <=> ADP + DUTP  (cytosol)
   Genes: WP_031565551.1 or WP_031565876.1

50. Nucleoside triphosphate pyrophosphorylase (dctp), EC 3.6.1.65
   DCTP + H2O => DCMP + H+ + Diphosphate  (cytosol)
   Genes: WP_031564518.1 or WP_031564839.1

51. 5'-nucleotidase (dCMP), EC 3.1.3.89
   DCMP + H2O => Deoxycytidine + Phosphate  (cytosol)
   Genes: WP_031566618.1 or WP_031567319.1

52. Deoxycytidine deaminase, EC 3.5.4.5
   Deoxycytidine + H+ + H2O => Deoxyuridine + Ammonium  (cytosol)
   Genes: WP_031565588.1

53. Nucleoside triphosphate pyrophosphorylase (ctp), EC 3.6.1.8
   CTP + H2O => CMP + H+ + Diphosphate  (cytosol)
   Genes: WP_031564518.1 or WP_031564839.1

54. Diguanylate cyclase
   2 GTP => 2 Diphosphate + Cyclic diguanosine monophosphate  (cytosol)
   Genes: WP_031562735.1 or WP_031562922.1 or WP_031563580.1 or WP_031565270.1 or WP_031565591.1 or WP_031566160.1 or WP_031566331.1 or WP_031566727.1 or WP_031567300.1

55. GTP diphosphohydrolase, EC 3.6.1.5
   GTP + 2 H2O => GMP + 2 H+ + 2 Phosphate  (cytosol)
   Genes: WP_031565258.1

56. GTP amine hydrolysis (spontaneous)
   GTP + H+ + H2O => Ammonium + XTP  (cytosol)
   Genes: none (spontaneous)

57. Nucleoside triphosphate pyrophosphorylase (xtp), EC 3.6.1.66
   H2O + XTP => H+ + Diphosphate + Xanthosine 5'-phosphate  (cytosol)
   Genes: WP_031562957.1

58. 5'-nucleotidase (XMP), EC 3.1.3.5
   H2O + Xanthosine 5'-phosphate => Phosphate + Xanthosine  (cytosol)
   Genes: WP_031566618.1 or WP_031567319.1

59. Linear diguanylate phosphodiesterase
   H2O + 5-Phosphoguanylyl(3->5)guanosine => 2 GMP + H+  (cytosol)

60. Nucleoside-diphosphate kinase (ATP:GDP), EC 2.7.4.6
   ATP + GDP <=> ADP + GTP  (cytosol)
   Genes: WP_031565551.1 or WP_031565876.1

61. Nucleoside-diphosphate kinase (ATP:UDP), EC 2.7.4.6
   ATP + UDP <=> ADP + UTP  (cytosol)
   Genes: WP_031565551.1 or WP_031565876.1

62. Nucleoside triphosphate pyrophosphorylase (utp), EC 3.6.1.8
   H2O + UTP => H+ + Diphosphate + UMP  (cytosol)
   Genes: WP_031564839.1

63. Ribonucleoside-triphosphate reductase (UTP) (flavodoxin)
   UTP + Flavodoxin (reduced) - obsolete => DUTP + H2O + Flavodoxin (oxidized) - obsolete  (cytosol)

64. Nicotinate-nucleotide adenylyltransferase, EC 2.7.7.18
   ATP + H+ + Nicotinate D-ribonucleotide <=> Deamino-NAD+ + Diphosphate  (cytosol)
   Genes: WP_031566197.1

65. 5'-nucleotidase (CMP), EC 3.1.3.91
   CMP + H2O => Cytidine + Phosphate  (cytosol)
   Genes: WP_031566618.1 or WP_031567319.1

66. Cytidine deaminase, EC 3.5.4.5
   Cytidine + H+ + H2O => Ammonium + Uridine  (cytosol)
   Genes: WP_031565588.1

67. ATP:cytidine 5'-phosphotransferase, EC 2.7.1.48
   ATP + Cytidine => ADP + CMP + H+  (cytosol)
   Genes: WP_031564062.1 or WP_031566781.1

68. Cytidine kinase (GTP), EC 2.7.1.48
   Cytidine + GTP => CMP + GDP + H+  (cytosol)
   Genes: WP_031564062.1 or WP_031566781.1 or WP_031567530.1

69. 5'-nucleotidase (AMP), EC 3.1.3.5
   AMP + H2O => Adenosine + Phosphate  (cytosol)
   Genes: WP_031566618.1 or WP_031567319.1

70. Adenosine deaminase, EC 3.5.4.4
   Adenosine + H+ + H2O => Inosine + Ammonium  (cytosol)
   Genes: WP_031563598.1 or WP_031563681.1

71. Adenosine kinase, EC 2.7.1.74
   Adenosine + ATP => ADP + AMP + H+  (cytosol)
   Genes: WP_031565551.1

72. Nucleoside-triphosphatase (GTP), EC 3.6.5.6
   GTP + H2O => GDP + H+ + Phosphate  (cytosol)
   Genes: WP_031563260.1

73. Nucleoside triphosphate pyrophosphorylase (gtp), EC 3.6.1.8
   GTP + H2O => GMP + H+ + Diphosphate  (cytosol)
   Genes: WP_031564518.1 or WP_031564839.1 or WP_035899043.1

74. Nucleoside triphosphate pyrophosphorylase (atp), EC 3.6.1.8
   ATP + H2O => AMP + H+ + Diphosphate  (cytosol)
   Genes: WP_031564839.1

75. Ribonucleoside-diphosphate reductase (ADP), EC 1.17.4.1
   ADP + Reduced thioredoxin => DADP + H2O + Oxidized thioredoxin  (cytosol)
   Genes: WP_031566873.1 or (WP_031565452.1 and WP_031565454.1)

76. Deoxyadenylate kinase, EC 2.7.4.3
   ATP + DAMP <=> ADP + DADP  (cytosol)
   Genes: WP_031563258.1 or WP_031565551.1

77. Nucleoside-diphosphate kinase (ATP:dADP), EC 2.7.4.6
   ATP + DADP <=> ADP + DATP  (cytosol)
   Genes: WP_031565551.1 or WP_031565876.1

78. DATP amine hydrolysis (spontaneous)
   DATP + H+ + H2O => DITP + Ammonium  (cytosol)
   Genes: none (spontaneous)

79. Nucleoside triphosphate pyrophosphorylase (ditp), EC 3.6.1.66
   DITP + H2O => DIMP + H+ + Diphosphate  (cytosol)
   Genes: WP_031562957.1 or WP_031564839.1

80. 5'-nucleotidase (dIMP)
   DIMP + H2O => Deoxyinosine + Phosphate  (cytosol)
   Genes: WP_031567319.1

81. Nucleoside triphosphate pyrophosphorylase (datp), EC 3.6.1.19
   DATP + H2O => DAMP + H+ + Diphosphate  (cytosol)
   Genes: WP_031564839.1

82. 5'-nucleotidase (dAMP), EC 3.1.3.89
   DAMP + H2O => Deoxyadenosine + Phosphate  (cytosol)
   Genes: WP_031566618.1 or WP_031567319.1

83. Deoxyadenosine deaminase, EC 3.5.4.4
   Deoxyadenosine + H+ + H2O => Deoxyinosine + Ammonium  (cytosol)
   Genes: WP_031563598.1 or WP_031563681.1

84. Ribonucleoside-diphosphate reductase (GDP), EC 1.17.4.1
   GDP + Reduced thioredoxin => DGDP + H2O + Oxidized thioredoxin  (cytosol)
   Genes: WP_031566873.1 or (WP_031565452.1 and WP_031565454.1)

85. Deoxyguanylate kinase (dGMP:ATP), EC 2.7.4.8
   ATP + DGMP <=> ADP + DGDP  (cytosol)
   Genes: WP_035899184.1

86. Nucleoside-diphosphate kinase (ATP:dGDP), EC 2.7.4.6
   ATP + DGDP <=> ADP + DGTP  (cytosol)
   Genes: WP_031565551.1 or WP_031565876.1

87. Nucleoside triphosphate pyrophosphorylase (dgtp), EC 3.6.1.19
   DGTP + H2O => DGMP + H+ + Diphosphate  (cytosol)
   Genes: WP_031564518.1 or WP_031564839.1 or WP_035899043.1

88. 5'-nucleotidase (dGMP), EC 3.1.3.89
   DGMP + H2O => Deoxyguanosine + Phosphate  (cytosol)
   Genes: WP_031566618.1 or WP_031567319.1

89. Nucleoside triphosphate tripolyhydrolase, EC 3.1.5.1
   DGTP + H2O => Deoxyguanosine + Inorganic triphosphate  (cytosol)
   Genes: WP_031565285.1

90. Ribonucleoside-diphosphate reductase (UDP), EC 1.17.4.1
   Reduced thioredoxin + UDP => DUDP + H2O + Oxidized thioredoxin  (cytosol)
   Genes: WP_031566873.1 or (WP_031565452.1 and WP_031565454.1)

Genes: WP_031563598.1, WP_031563681.1, WP_031565551.1, WP_051635567.1, WP_031564268.1, WP_031567599.1, WP_031563955.1, WP_031566899.1, WP_031567334.1, WP_031566062.1, WP_031565588.1, WP_031564062.1, WP_031566781.1, WP_031567530.1, WP_031565566.1, WP_031563258.1, WP_031566850.1, WP_035899184.1, WP_031562735.1, WP_031562922.1, WP_031563580.1, WP_031565270.1, WP_031565591.1, WP_031566160.1, WP_031566331.1, WP_031566727.1, WP_031567300.1, WP_051635528.1, WP_031566797.1, WP_031565857.1, WP_031562966.1, WP_031565258.1, WP_031565795.1, WP_031565876.1, WP_031566197.1, WP_031565803.1, WP_031566618.1, WP_031567319.1, WP_031563260.1, WP_031564518.1, WP_031564839.1, WP_035899043.1, WP_031562957.1, WP_031565285.1, WP_031565664.1, WP_031565585.1, WP_031566873.1, WP_031565452.1, WP_031565454.1, WP_031562622.1, WP_031566995.1, WP_031565687.1, WP_031564285.1